Methanofuran biosynthesis in Methanolobus zinderi

Class: Cofactor biosynthesis. Proteins placed by automatic annotation (unreviewed entries).

Member: aspartate 1-decarboxylase (EC 4.1.1.11); tyrosine decarboxylase (EC 4.1.1.25). Genes: mfnA (HWN40_01010, A0A7D5J7D3)
  L-aspartate + H(+) = beta-alanine + CO2 [RHEA:19497]
  L-tyrosine + H(+) = tyramine + CO2 [RHEA:14345]
Member: (5-formylfuran-3-yl)methyl phosphate synthase (EC 4.2.3.153). Genes: mfnB (HWN40_02195, A0A7D5I7K2)
  2 D-glyceraldehyde 3-phosphate = 4-(hydroxymethyl)-2-furancarboxaldehyde phosphate + phosphate + 2 H2O [RHEA:43536]
